Organism: Physcomitrium patens
Source: MapMan bin assignment (MapMan store resource 542)

Component MSH4 (1):
pp3c2_940v3.1

Component MSH5 (1):
pp3c2_9530v3.1

MapMan bin: Cell division > meiotic recombination > meiotic crossover > class I interference-sensitive crossover pathway > MutS-gamma Holliday junction stabilizing heterodimer
Identifier: 13.3.5.1.3
Parent bin: Cell division > meiotic recombination > meiotic crossover > class I interference-sensitive crossover pathway
Child terms with annotated genes: Cell division > meiotic recombination > meiotic crossover > class I interference-sensitive crossover pathway > MutS-gamma Holliday junction stabilizing heterodimer > component MSH4 (1); Cell division > meiotic recombination > meiotic crossover > class I interference-sensitive crossover pathway > MutS-gamma Holliday junction stabilizing heterodimer > component MSH5 (1)
